Organism: Oryza sativa ssp. japonica
Source: MapMan bin assignment (PLAZA 5.0)

Genes assigned to this bin (1):
- LOC4333901 (NADH dehydrogenase [ubiquinone] iron-sulfur protein 1, mitochondrial)

MapMan bin: Cellular respiration > oxidative phosphorylation > NADH dehydrogenase complex > module N (electron input) > component NQO3
Identifier: 2.4.1.1.3
Parent bin: Cellular respiration > oxidative phosphorylation > NADH dehydrogenase complex > module N (electron input)
